Thiamine diphosphate biosynthesis in Streptomyces griseofuscus

Class: Cofactor biosynthesis. Proteins placed by automatic annotation (unreviewed entries).

Sub-pathway: 4-amino-2-methyl-5-diphosphomethylpyrimidine from 5-amino-1-(5-phospho-D-ribosyl)imidazole
Step 2 of 3: hydroxymethylpyrimidine kinase (EC 2.7.1.49); phosphooxymethylpyrimidine kinase (EC 2.7.4.7). Genes: thiD (CQW44_28000, A0A3R8S924)
  4-amino-5-hydroxymethyl-2-methylpyrimidine + ATP = 4-amino-2-methyl-5-(phosphooxymethyl)pyrimidine + ADP + H(+) [RHEA:23096]
  4-amino-2-methyl-5-(phosphooxymethyl)pyrimidine + ATP = 4-amino-2-methyl-5-(diphosphooxymethyl)pyrimidine + ADP [RHEA:19893]

Sub-pathway: thiamine phosphate from 4-amino-2-methyl-5-diphosphomethylpyrimidine and 4-methyl-5-(2-phosphoethyl)-thiazole
Step 1 of 1: thiamine phosphate synthase (EC 2.5.1.3). Genes: thiE (CQW44_01575, A0A426SEK5)
  2-[(2R,5Z)-2-carboxy-4-methylthiazol-5(2H)-ylidene]ethyl phosphate + 4-amino-2-methyl-5-(diphosphooxymethyl)pyrimidine + 2 H(+) = thiamine phosphate + CO2 + diphosphate [RHEA:47844]
  4-methyl-5-(2-phosphooxyethyl)-thiazole + 4-amino-2-methyl-5-(diphosphooxymethyl)pyrimidine + H(+) = thiamine phosphate + diphosphate [RHEA:22328]
  2-(2-carboxy-4-methylthiazol-5-yl)ethyl phosphate + 4-amino-2-methyl-5-(diphosphooxymethyl)pyrimidine + 2 H(+) = thiamine phosphate + CO2 + diphosphate [RHEA:47848]

Sub-pathway: thiamine diphosphate from thiamine phosphate
Step 1 of 1: thiamine-phosphate kinase (EC 2.7.4.16). Genes: thiL (CQW44_28005, A0A426S0H4)
  thiamine phosphate + ATP = thiamine diphosphate + ADP [RHEA:15913]

Not placed at a step:
Member: glycine oxidase (EC 1.4.3.19). Genes: thiO (CQW44_01595, A0A426SEB9)
  glycine + O2 + H2O = glyoxylate + H2O2 + NH4(+) [RHEA:11532]
Member: phosphomethylpyrimidine synthase (EC 4.1.99.17). Genes: thiC (CQW44_09695, A0A3R8WVD9)
  5-amino-1-(5-phospho-beta-D-ribosyl)imidazole + S-adenosyl-L-methionine = 4-amino-2-methyl-5-(phosphooxymethyl)pyrimidine + CO + 5'-deoxyadenosine + formate + L-methionine + 3 H(+) [RHEA:24840]
Member: thiazole synthase (EC 2.8.1.10). Genes: thiG (CQW44_01605, A0A426SEN2)
  [ThiS sulfur-carrier protein]-C-terminal-Gly-aminoethanethioate + 2-iminoacetate + 1-deoxy-D-xylulose 5-phosphate = [ThiS sulfur-carrier protein]-C-terminal Gly-Gly + 2-[(2R,5Z)-2-carboxy-4-methylthiazol-5(2H)-ylidene]ethyl phosphate + 2 H2O + H(+) [RHEA:26297]
